# Efferocytosis - Aeromonas bestiarum
KEGG pathway abes04148
Organism: Aeromonas bestiarum (Prokaryotes > Bacteria > other Gammaproteobacteria > Aeromonas)
Projected from a reference pathway through KEGG orthologs, so not all of it need apply to this organism.
Class: Cellular Processes > Transport and catabolism

Genes
* IU367_15595: type III PLP-dependent enzyme [K01581; EC 4.1.1.17]
* petA (IU367_19710): ubiquinol-cytochrome c reductase iron-sulfur subunit [K00411; EC 7.1.1.8]
